D-glucarate degradation in Kushneria konosiri

Class: Carbohydrate acid metabolism. Proteins placed by automatic annotation (unreviewed entries).

Sub-pathway: 2,5-dioxopentanoate from D-glucarate
Step 2 of 2: 5-dehydro-4-deoxyglucarate dehydratase (EC 4.2.1.41). Genes: B9G99_15905 (A0A2Z2H9K2)
  5-dehydro-4-deoxy-D-glucarate + H(+) = 2,5-dioxopentanoate + CO2 + H2O [RHEA:24608]
